Lipoprotein biosynthesis (signal peptide cleavage) in Adhaeribacter aerolatus

Class: Protein modification. Proteins placed by automatic annotation (unreviewed entries).

Other members. Genes: lspA (AAE02nite_19650, A0A512AX57)
